MapMan bin: Cell cycle organisation > DNA replication > preinitiation > DNA topoisomerase (TOP1)
Species: Cardamine hirsuta
Database: MapMan bin assignment (PLAZA 5.0)
Identifier: 13.2.1.5
Parent bin: Cell cycle organisation > DNA replication > preinitiation

Genes assigned to this bin (4):
CARHR204420, CARHR234320, CARHR268650, CARHR268670
